Photosynthesis > photophosphorylation > photosystem II > assembly > assembly factor (LPA2)
Punica granatum, MapMan bin assignment (PLAZA 5.0)

Identifier: 1.1.1.3.2
Parent bin: Photosynthesis > photophosphorylation > photosystem II > assembly

Genes assigned to this bin (1):
- PGR042G1708
